Organism: Micromonas commoda
Source: MapMan bin assignment (PLAZA 5.0)

Genes assigned to this bin (1):
- MCO09G436

MapMan bin: Protein biosynthesis > ribosome biogenesis > large ribosomal subunit (LSU) > LSU proteome > component RPL7
Identifier: 17.1.2.1.5
Parent bin: Protein biosynthesis > ribosome biogenesis > large ribosomal subunit (LSU) > LSU proteome
